UMP biosynthesis via de novo pathway in Labedaea rhizosphaerae

Class: Pyrimidine metabolism. Proteins placed by automatic annotation (unreviewed entries).

Sub-pathway: (S)-dihydroorotate from bicarbonate
Step 1 of 3: carbamoyl-phosphate synthase (glutamine-hydrolyzing) (EC 6.3.5.5); glutaminase (EC 3.5.1.2). Genes: carA (EV186_1021055, A0A4R6SJK7)
  hydrogencarbonate + L-glutamine + 2 ATP + H2O = carbamoyl phosphate + L-glutamate + 2 ADP + phosphate + 2 H(+) [RHEA:18633]
  L-glutamine + H2O = L-glutamate + NH4(+) [RHEA:15889]
Step 1 of 3: carbamoyl-phosphate synthase (glutamine-hydrolyzing) (EC 6.3.5.5); carbamoyl-phosphate synthase (ammonia) (EC 6.3.4.16). Genes: carB (EV186_1021054, A0A4R6SHT7)
  hydrogencarbonate + L-glutamine + 2 ATP + H2O = carbamoyl phosphate + L-glutamate + 2 ADP + phosphate + 2 H(+) [RHEA:18633]
  hydrogencarbonate + NH4(+) + 2 ATP = carbamoyl phosphate + 2 ADP + phosphate + 2 H(+) [RHEA:18029]
Step 2 of 3: aspartate carbamoyltransferase (EC 2.1.3.2). Genes: pyrB (EV186_1021058, A0A4V3CZW0)
  carbamoyl phosphate + L-aspartate = N-carbamoyl-L-aspartate + phosphate + H(+) [RHEA:20013]
Step 3 of 3: dihydroorotase (EC 3.5.2.3). Genes: pyrC (EV186_1021057, A0A4R6SHY8)
  (S)-dihydroorotate + H2O = N-carbamoyl-L-aspartate + H(+) [RHEA:24296]

Sub-pathway: orotate from (S)-dihydroorotate (quinone route)
Step 1 of 1: dihydroorotate dehydrogenase (quinone) (EC 1.3.5.2). Genes: pyrD (EV186_103209, A0A4R6SDX5)
  (S)-dihydroorotate + a quinone = orotate + a quinol [RHEA:30187]

Sub-pathway: UMP from orotate
Step 1 of 2: orotate phosphoribosyltransferase (EC 2.4.2.10). Genes: pyrE (EV186_1011296, A0A4R6SLJ7)
  orotidine 5'-phosphate + diphosphate = orotate + 5-phospho-alpha-D-ribose 1-diphosphate [RHEA:10380]
Step 2 of 2: orotidine-5'-phosphate decarboxylase (EC 4.1.1.23). Genes: pyrF (EV186_1021053, A0A4R6SIG8)
  orotidine 5'-phosphate + H(+) = UMP + CO2 [RHEA:11596]
